LPS O-antigen biosynthesis in Shewanella canadensis

Class: Bacterial outer membrane biogenesis. Proteins placed by automatic annotation (unreviewed entries).

Member: dTDP-4-dehydrorhamnose reductase (EC 1.1.1.133). Genes: rfbD (EKG38_14975, A0A431WRB9)
  dTDP-beta-L-rhamnose + NADP(+) = dTDP-4-dehydro-beta-L-rhamnose + NADPH + H(+) [RHEA:21796]
